Clusters of the STRING functional association network
Organism: Xenopus tropicalis

Calcium/phospholipid-binding, and Exocytosis: trim72, anxa3, anxa11, zfyve28-2, anxa1.1
Structural molecule activity conferring elasticity, and Phospholipase A2 inhibitor activity: anxa2, anxa1.3, mios-2, fam160b2-2, ENSXETP00000028505
Galactoside-binding lectin, and Positive regulation of melanin biosynthetic process: emp3, lgals3, trim16, lgals12, lgals1.3, lgals1.1, gipc1, t2r8, lgals1.4, lgals1.2, tax1bp3, rp9-2, gipc3
Galactoside-binding lectin, and Ribosomal protein L22e: emp3, lgals3, trim16, lgals12, lgals1.1, lgals1.4, rp9-2
Positive regulation of viral entry into host cell, and Positive regulation of melanin biosynthetic process: lgals1.3, gipc1, t2r8, lgals1.2, tax1bp3, gipc3
Mostly uncharacterized, incl. Inhibitor of apoptosis-promoting Bax1, and Family of unknown function (DUF716): faim2, ENSXETP00000001052, dydc1, tmem163, mmp17-2, ccser2, csmd2, LOC100489360, LOC100497483, pamr1, sh3bgr, shfl, LOC101730979, LOC100491804, SH2D4B, ghitm, cbarp, mindy3, ENSXETP00000024933, pde1b, ifi30, slc4a10-2, tmem45a, rell2, vmac, sh2d4a, ccdc89, htra3, ccdc15, wfdc1, csmd1, moxd1, ston1, clptm1, tmem45b, ZNF804A, banp, tmbim1-2, coa8, ankrd7, bsdc1, tmem209
Mostly uncharacterized, incl. Inhibitor of apoptosis-promoting Bax1, and Family of unknown function (DUF716): faim2, ENSXETP00000001052, dydc1, mmp17-2, ccser2, csmd2, LOC100489360, pamr1, sh3bgr, shfl, LOC100491804, SH2D4B, ghitm, cbarp, mindy3, ENSXETP00000024933, pde1b, ifi30, slc4a10-2, tmem45a, rell2, vmac, sh2d4a, htra3, ccdc15, wfdc1, csmd1, ston1, tmem45b, ZNF804A, banp, tmbim1-2, coa8, ankrd7, bsdc1, tmem209
Mixed, incl. Inhibitor of apoptosis-promoting Bax1, and Family of unknown function (DUF716): faim2, ENSXETP00000001052, mmp17-2, pamr1, sh3bgr, LOC100491804, ghitm, cbarp, mindy3, slc4a10-2, tmem45a, htra3, wfdc1, ston1, tmem45b, banp, tmbim1-2, coa8, ankrd7, bsdc1, tmem209
Mixed, incl. Family of unknown function (DUF716) , and BEN domain: mmp17-2, pamr1, sh3bgr, LOC100491804, ghitm, cbarp, mindy3, tmem45a, tmem45b, banp, ankrd7, bsdc1
Mixed, incl. BEN domain, and SH3-binding, glutamic acid-rich protein: sh3bgr, ghitm, cbarp, banp, ankrd7
PAN complex, and TNRC6-PABC binding domain: tnrc6c, tnrc6a, pabpc1l, ago4, pan3, pan2
Mixed, incl. Inhibitor of apoptosis-promoting Bax1, and Trypsin-like peptidase domain: faim2, htra3, wfdc1, tmbim1-2, coa8, tmem209
Mostly uncharacterized, incl. Tumour necrosis factor receptor superfamily member 19, and Sensory perception of sweet taste: dydc1, ccser2, csmd2, LOC100489360, SH2D4B, pde1b, ifi30, rell2, sh2d4a, ccdc15, csmd1, ZNF804A
Mixed, incl. Tumour necrosis factor receptor superfamily member 19, and Dpy-30 motif: dydc1, ccser2, SH2D4B, ifi30, rell2, sh2d4a, ccdc15
Mixed, incl. Sensory perception of sweet taste, and 35-cyclic nucleotide phosphodiesterase N-terminal: csmd2, LOC100489360, pde1b, csmd1, ZNF804A
Mixed, incl. Cleft lip and palate transmembrane protein 1 (CLPTM1), and Octopamine metabolic process: tmem163, LOC101730979, ccdc89, moxd1, clptm1
Mixed, incl. Thiamine transmembrane transporter activity, and Respiratory chain complex II assembly: RBBP9, c7orf31, LOC100489406, slc19a3.2, slc19a3, slc19a3-2, cenpv, phc3-2, cnrip1, NEURL2, cdc23-2, ENSXETP00000010752, REEP3, SMNDC1, tmem127, mgarp, ENSXETP00000013827, RDM1, sdhaf4, SDHAF2, ppp1r32, pkr2, sdhaf3, naaladl1, LOC100489252, SLC19A2, ccdc181, ccr3, robo4, ovol1, blcap, TMEM114, lyrm2, znf750, slc25a19, LOC108644479, LOC100145763-2, tpk1, grhl3, smim8, thtpa, ENSXETP00000032914, tmem72, dzank1, Ccl5, ACAD11, ovol2, IQCA1
Mixed, incl. Thiamine transmembrane transporter activity, and Thiamine diphosphate metabolic process: c7orf31, LOC100489406, slc19a3.2, slc19a3, slc19a3-2, cnrip1, NEURL2, REEP3, SMNDC1, ENSXETP00000013827, RDM1, naaladl1, LOC100489252, SLC19A2, ccr3, TMEM114, slc25a19, LOC108644479, tpk1, thtpa, tmem72, Ccl5, ACAD11, IQCA1
Mixed, incl. Thiamine transmembrane transport, and Rad52/22 family double-strand break repair protein: c7orf31, slc19a3, slc19a3-2, cnrip1, RDM1, ccr3, TMEM114, LOC108644479, tmem72, Ccl5, ACAD11, IQCA1
Thiamine transmembrane transport, and Rad52/22 family double-strand break repair protein: slc19a3, slc19a3-2, RDM1, tmem72, ACAD11
Thiamine diphosphate metabolic process, and Potassium channel, voltage-dependent, beta subunit, KCNE: SMNDC1, SLC19A2, slc25a19, tpk1, thtpa
Mixed, incl. Respiratory chain complex II assembly, and protein-FAD linkage: RBBP9, cenpv, phc3-2, cdc23-2, tmem127, mgarp, sdhaf4, SDHAF2, ppp1r32, pkr2, sdhaf3, ccdc181, ovol1, blcap, lyrm2, znf750, LOC100145763-2, grhl3, smim8, dzank1, ovol2
Mixed, incl. Respiratory chain complex II assembly, and CP2 transcription factor: RBBP9, phc3-2, cdc23-2, mgarp, pkr2, ovol1, blcap, znf750, LOC100145763-2, grhl3, dzank1, ovol2
Respiratory chain complex II assembly, and Retrograde axonal transport: phc3-2, cdc23-2, mgarp, LOC100145763-2, ovol2
Mixed, incl. protein-FAD linkage, and Respiratory chain complex II assembly: cenpv, tmem127, sdhaf4, SDHAF2, ppp1r32, sdhaf3, ccdc181
Mostly uncharacterized, incl. ADAM cysteine-rich, and PHR domain: hesx1, zcchc10, ZNF804B, dram1, LOC101732154, ca5b-2, VAX1, btbd2, steap1, slc35c1-2, sowahc, cyb561d2, flvcr2, btbd3, cyb561, nsun2-2, ZFP64, steap4.2, marveld3, tmem18, tasp1, cep295, irf6, flvcr1, irf6.2, ENSXETP00000030807, nipsnap3a, zmynd12, BRAP, steap2, pter, twsg2, PURB, sash1, marchf2, tmem248, ism2, USP31, nkrf, mkx, LOC548655, dhx40, itln1, LOC100497111, mchr1.1-2, dleu7-2, cabp4-3, slc35g2-2, NSRP1, LOC100489839, vim, fam49b, btbd1, mest, irf5
Mixed, incl. ADAM cysteine-rich, and PHR domain: hesx1, LOC101732154, VAX1, btbd2, btbd3, nsun2-2, tasp1, irf6, irf6.2, nipsnap3a, BRAP, twsg2, PURB, sash1, tmem248, ism2, USP31, mkx, LOC548655, itln1, mchr1.1-2, dleu7-2, cabp4-3, slc35g2-2, vim, fam49b, btbd1, irf5
Mixed, incl. ADAM cysteine-rich, and PHR domain: hesx1, VAX1, btbd2, btbd3, tasp1, nipsnap3a, BRAP, twsg2, PURB, tmem248, ism2, USP31, mkx, LOC548655, mchr1.1-2, dleu7-2, cabp4-3, slc35g2-2, fam49b, btbd1, irf5
Mixed, incl. PHR domain , and TMEM248/TMEM219 domain: VAX1, btbd3, tasp1, nipsnap3a, BRAP, twsg2, PURB, tmem248, ism2, USP31, mkx, LOC548655, fam49b, btbd1, irf5
Mixed, incl. TMEM248/TMEM219 domain, and Forkhead box protein C1/C2-like, forkhead domain: VAX1, BRAP, PURB, tmem248, USP31, mkx, btbd1, irf5
Mixed, incl. Adhesion-associated domain present in MUC4 and other proteins, and NIPSNAP: btbd3, tasp1, nipsnap3a, ism2, LOC548655, fam49b
ADAM cysteine-rich, and PHR domain: hesx1, btbd2, mchr1.1-2, dleu7-2, slc35g2-2
Mixed, incl. Response to peptidoglycan, and Lymphocyte signaling adaptor protein: LOC101732154, nsun2-2, irf6, irf6.2, sash1, itln1, vim
Mixed, incl. Ferric reductase like transmembrane component, and Heme export: ZNF804B, dram1, ca5b-2, steap1, sowahc, cyb561d2, flvcr2, cyb561, ZFP64, steap4.2, marveld3, tmem18, flvcr1, ENSXETP00000030807, zmynd12, steap2, pter, marchf2, nkrf, dhx40, LOC100497111, NSRP1, LOC100489839, mest
Mixed, incl. Ferric reductase like transmembrane component, and Ascorbate homeostasis: ZNF804B, steap1, sowahc, cyb561d2, cyb561, steap4.2, ENSXETP00000030807, zmynd12, steap2, nkrf, LOC100497111, LOC100489839
Ascorbate homeostasis, and Cupric reductase activity: steap1, cyb561d2, cyb561, steap4.2, steap2, LOC100489839
Mixed, incl. R3H domain, and MYND finger: ZNF804B, sowahc, ENSXETP00000030807, zmynd12, nkrf, LOC100497111
Mixed, incl. Heme export, and Megasporocyte nucleus: dram1, ca5b-2, flvcr2, ZFP64, marveld3, tmem18, flvcr1, pter, marchf2, dhx40, NSRP1, mest
Heme export, and Frag1/DRAM/Sfk1: dram1, flvcr2, flvcr1, marchf2, mest
Mostly uncharacterized, incl. PA domain, and Ubiquitin-dependent ERAD pathway: cgrrf1, LOC100136946, tmub2, herpud2, eef1akmt3-2, dbf4b, c6orf120, kazald1-2, pdk1, LOC100487462, thsd4, c1ql4-2, LOC100493455, ARFIP2, pskh1, zfyve28, rnf186, arfip1, rnf121, cgref1, rbm46, c15orf39, erlin1, znf511, c18orf32, arhgap25, rnf170, scamp5.2-2, EXD3, fam219a, phka1, rnf130, LOC100497555, rnf150, synpo2l, RNF185, ENSXETP00000042276, dmrtb1, rnft1, rnf5, ociad1, ociad2, adam7, tmem129, fam53a, fam8a1, LOC100498620, ZFAND1
